# Biosynthesis of various plant secondary metabolites - Salmonella enterica subsp. enterica serovar Enteritidis EC20090193
KEGG pathway seno00999
Organism: Salmonella enterica subsp. enterica serovar Enteritidis EC20090193 (Prokaryotes > Bacteria > Enterobacteria > Salmonella)
Projected from a reference pathway through KEGG orthologs, so not all of it need apply to this organism.
Class: Metabolism > Biosynthesis of other secondary metabolites

## Reactions
L-Methionine => S-Adenosyl-L-methionine. Orthophosphate + Diphosphate + S-Adenosyl-L-methionine <=> ATP + L-Methionine + H2O (R00177, EC 2.5.1.6). Catalysed by S-adenosylmethionine synthetase: AU37_14915.
cis-beta-D-Glucosyl-2-hydroxycinnamate => cis-2-Hydroxycinnamate. cis-beta-D-Glucosyl-2-hydroxycinnamate + H2O <=> cis-2-Hydroxycinnamate + D-Glucose (R04998, EC 3.2.1.21). Catalysed by beta-glucosidase: AU37_10925.
3-Dehydroshikimate => 3,5-Dehydroshikimate. 3-Dehydroshikimate + NADP+ <=> 3,5-Dehydroshikimate + NADPH + H+ (R12885, EC 1.1.1.25). Catalysed by shikimate dehydrogenase: AU37_16680, AU37_18935.

## Compounds on the reference map, across all species
S-Adenosyl-L-methionine; Acetyl-CoA; Oxaloacetate; L-Aspartate; L-Methionine; Phosphoenolpyruvate; L-Tryptophan; L-Phenylalanine; L-Tyrosine; Malonyl-CoA; Anthranilate; Agmatine; p-Coumaroyl-CoA; Chorismate; Prephenate; Caffeoyl-CoA; Geranylgeranyl diphosphate; Feruloyl-CoA; trans-Cinnamate; trans,trans-Farnesyl diphosphate; Indole; Shikimate; Coniferyl alcohol; Squalene; Bergaptol; Xanthotoxol; (S)-2,3-Epoxysqualene; 1-O-Galloyl-beta-D-glucose; 3-(2-Hydroxyphenyl)propanoate; Gallate; Scopolin; Bergapten; Scopoletin; trans-2-Hydroxycinnamate; Xanthotoxin; Isopimpinellin; Dihydrocoumarin; 3-Dehydroshikimate; 5-Hydroxyxanthotoxin; Indoleglycerol phosphate; p-Coumaroylagmatine; Pentagalloylglucose; DIMBOA-glucoside; trans-beta-D-Glucosyl-2-hydroxycinnamate; Nicotianamine; (+)-Pinoresinol; cis-2-Hydroxycinnamate; cis-beta-D-Glucosyl-2-hydroxycinnamate; Coumarin; Zeaxanthin; Dronabinol; Cannabidiol; Gramine; Hordatine A; Hordatine B; Crocetin; Crocin; beta-Amyrin; Echinocystic acid; Ginsenoside Rg1; Quillaic acid; Angelicin; Esculetin; Fraxetin; Marmesin; Psoralen; Scoparone; Umbelliferone; Deoxypodophyllotoxin; Dihydroanhydropodorhizol; Lariciresinol; Matairesinol; Cannabidiolic acid; Podophyllotoxin; 3-Hydroxyindolin-2-one; Indolin-2-one; 2'-Deoxymugineic acid; 3''-Deamino-3''-oxonicotianamine; Mugineic acid; 3-Epihydroxymugineic acid; 3-Epihydroxy-2'-deoxymugineic acid; HBOA; DIBOA; DIBOA-glucoside; Picrocrocin; Safranal; Oleanolic acid; trans-Crocetin (beta-D-glucosyl) (beta-D-gentibiosyl) ester; TRIBOA-glucoside; Isoscopoletin; Osthenol; Demethylsuberosin; Secoisolariciresinol; Feruloylagmatine; (+)-Columbianetin; Crocetin dialdehyde; (3S)-3-Hydroxycyclocitral; Dammarenediol-II; beta-D-Glucosyl crocetin; Bis(beta-D-glucosyl) crocetin; beta-D-Gentiobiosyl crocetin; Cannabigerolate; 3,5,7-Trioxododecanoyl-CoA; 2,4-Dihydroxy-6-pentylbenzoate; (-)-Lariciresinol; (-)-Pinoresinol; (+)-Secoisolariciresinol; Ginsenoside Rb1; Protopanaxadiol; Protopanaxatriol; Ginsenoside Rd; Ginsenoside Rg3; Ginsenoside F2; Ginsenoside F1; beta-Citraurin; Bursehernin; (-)-5'-Demethylyatein; Pluviatolide; 6-Hydroxyferuloyl-CoA; 3-(Aminomethyl)indole; (1H-Indol-3-yl)-N-methylmethanamine; Delta9-Tetrahydrocannabinolate; Sideretin; 2,4-Dihydroxycinnamoyl-CoA; Ginsenoside C-K; (20S)-Ginsenoside Rh2; Ginsenoside Rh1; Bergamottin; Epoxybergamottin; 6',7'-Dihydroxybergamottin; 3,5-Dehydroshikimate; 5,8-Dihydroxypsoralen; 8-Hydroxybergapten; 6,7,8-Trihydroxycoumarin; Quillaic acid 3-O-beta-D-glucuronide; Quillaic acid 3-O-beta-D-galactosyl-1,2-beta-D-glucuronide; Quillaic acid 3-O-beta-D-xylosyl-1,3-(beta-D-galactosyl-1,2)-beta-D-glucuronide; Quillaic acid 3-O-alpha-L-rhamnosyl-1,3-(beta-D-galactosyl-1,2)-beta-D-glucuronide; Quillaic acid 3-O-beta-D-xylosyl-1,3-(beta-D-galactosyl-1,2)-beta-D-glucuronide-28-O-beta-D-fucoside; Quillaic acid 3-O-alpha-L-rhamnosyl-1,3-(beta-D-galactosyl-1,2)-beta-D-glucuronide-28-O-beta-D-fucoside; Quillaic acid 3-O-beta-D-xylosyl-1,3-(beta-D-galactosyl-1,2)-beta-D-glucuronide-28-O-alpha-L-rhamnosyl-1,2-beta-D-fucoside; Quillaic acid 3-O-alpha-L-rhamnosyl-1,3-(beta-D-galactosyl-1,2)-beta-D-glucuronide-28-O-alpha-L-rhamnosyl-1,2-beta-D-fucoside; Quillaic acid 3-O-beta-D-xylosyl-1,3-(beta-D-galactosyl-1,2)-beta-D-glucuronide-28-O-beta-D-xylosyl-1,4-alpha-L-rhamnosyl-1,2-beta-D-fucoside; Quillaic acid 3-O-alpha-L-rhamnosyl-1,3-(beta-D-galactosyl-1,2)-beta-D-glucuronide-28-O-beta-D-xylosyl-1,4-alpha-L-rhamnosyl-1,2-beta-D-fucoside; Quillaic acid 3-O-beta-D-xylosyl-1,3-(beta-D-galactosyl-1,2)-beta-D-glucuronide-28-O-beta-D-xylosyl-1,3-beta-D-xylosyl-1,4-alpha-L-rhamnosyl-1,2-beta-D-fucoside; Quillaic acid 3-O-alpha-L-rhamnosyl-1,3-(beta-D-galactosyl-1,2)-beta-D-glucuronide-28-O-beta-D-xylosyl-1,3-beta-D-xylosyl-1,4-alpha-L-rhamnosyl-1,2-beta-D-fucoside; Quillaic acid 3-O-beta-D-xylosyl-1,3-(beta-D-galactosyl-1,2)-beta-D-glucuronide-28-O-beta-D-apiosyl-1,3-beta-D-xylosyl-1,4-alpha-L-rhamnosyl-1,2-beta-D-fucoside; Quillaic acid 3-O-alpha-L-rhamnosyl-1,3-(beta-D-galactosyl-1,2)-beta-D-glucuronide-28-O-beta-D-apiosyl-1,3-beta-D-xylosyl-1,4-alpha-L-rhamnosyl-1,2-beta-D-fucoside; Quillaic acid 3-O-beta-D-xylosyl-1,3-(beta-D-galactosyl-1,2)-beta-D-glucuronide 28-O-beta-D-apiosyl-1,3-beta-D-xylosyl-1,4-(beta-D-glucosyl-1,3)-alpha-L-rhamnosyl-1,2-(alpha-L-rhamnosyl-1,3)-4-O-acetyl-beta-D-fucoside

## Related pathways
Glycolysis / Gluconeogenesis; Citrate cycle (TCA cycle); Cysteine and methionine metabolism; Phenylalanine, tyrosine and tryptophan biosynthesis; Terpenoid backbone biosynthesis
